A KEGG organism pathway
Organism: Aerococcus mictus (Prokaryotes > Bacteria > Bacilli > Aerococcus)
Projected from a reference pathway through KEGG orthologs, so not all of it need apply to this organism.

[Reaction sequence 1]
1. Uroporphyrinogen III => Precorrin 2. 2 S-Adenosyl-L-methionine + Uroporphyrinogen III <=> 2 S-Adenosyl-L-homocysteine + Precorrin 2 (R03194, EC 2.1.1.107). Catalysed by uroporphyrinogen III methyltransferase / synthase: cobA (DBT49_0001565).
2. Precorrin 2 => Sirohydrochlorin. Precorrin 2 + NAD+ <=> Sirohydrochlorin + NADH + H+ (R03947, EC 1.3.1.76). Catalysed by precorrin-2 dehydrogenase: DBT49_0001590.
3. Sirohydrochlorin => Cobalt-sirohydrochlorin. Sirohydrochlorin + Cobalt ion <=> Cobalt-sirohydrochlorin + 2 H+ (R05807, EC 4.99.1.3). Catalysed by sirohydrochlorin cobaltochelatase: DBT49_0001570.
4. Cobalt-sirohydrochlorin => Cobalt-factor III. Cobalt-sirohydrochlorin + S-Adenosyl-L-methionine <=> Cobalt-factor III + S-Adenosyl-L-homocysteine (R05808, EC 2.1.1.151). Catalysed by precorrin-2/cobalt-factor-2 C20-methyltransferase: cobI (DBT49_0001575).
5. Cobalt-factor III => Cobalt-precorrin 4. S-Adenosyl-L-methionine + Cobalt-factor III + Reduced acceptor <=> S-Adenosyl-L-homocysteine + Cobalt-precorrin 4 + Acceptor (R11580, EC 2.1.1.272). Catalysed by precorrin-3B C17-methyltransferase / cobalt-factor III methyltransferase: cobJ (DBT49_0001555).
6. Cobalt-precorrin 4 => Cobalt-precorrin 5A. Cobalt-precorrin 4 + S-Adenosyl-L-methionine <=> Cobalt-precorrin 5A + S-Adenosyl-L-homocysteine (R05810, EC 2.1.1.271). Catalysed by precorrin-4/cobalt-precorrin-4 C11-methyltransferase: DBT49_0001545.
7. Cobalt-precorrin 5A => Cobalt-precorrin 5B. Cobalt-precorrin 5A + H2O <=> Cobalt-precorrin 5B + Acetaldehyde (R07772, EC 3.7.1.12). Catalysed by cobalt-precorrin 5A hydrolase: DBT49_0001550.
8. Cobalt-precorrin 5B => Cobalt-precorrin 6. Cobalt-precorrin 5B + S-Adenosyl-L-methionine <=> Cobalt-precorrin 6 + S-Adenosyl-L-homocysteine (R07773, EC 2.1.1.195). Catalysed by cobalt-precorrin-5B (C1)-methyltransferase: cbiD (DBT49_0001530).
9. Cobalt-precorrin 6 => Cobalt-dihydro-precorrin 6. Cobalt-precorrin 6 + NADH + H+ <=> Cobalt-dihydro-precorrin 6 + NAD+ (R05812, EC 1.3.1.106). Catalysed by precorrin-6A/cobalt-precorrin-6A reductase: cobK (DBT49_0001560).
10. Cobalt-dihydro-precorrin 6 => Cobalt-precorrin 7. Cobalt-dihydro-precorrin 6 + S-Adenosyl-L-methionine <=> Cobalt-precorrin 7 + S-Adenosyl-L-homocysteine + CO2 (R07774, EC 2.1.1.196). Catalysed by cobalt-precorrin-6B (C15)-methyltransferase: DBT49_0001540.
11. Cobalt-precorrin 7 => Cobalt-precorrin 8. Cobalt-precorrin 7 + S-Adenosyl-L-methionine <=> Cobalt-precorrin 8 + S-Adenosyl-L-homocysteine (R07775, EC 2.1.1.289). Catalysed by cobalt-precorrin-7 (C5)-methyltransferase: cbiE (DBT49_0001535).
12. Cobalt-precorrin 8 <=> Cobyrinate (R05814, EC 5.4.99.60). Catalysed by precorrin-8X/cobalt-precorrin-8 methylmutase: DBT49_0001525.
13. Cobyrinate => Cob(II)yrinate a,c diamide. Cobyrinate + 2 L-Glutamine + 2 ATP + 2 H2O <=> Cob(II)yrinate a,c diamide + 2 L-Glutamate + 2 ADP + 2 Orthophosphate (R05815, EC 6.3.5.11). Catalysed by cobyrinic acid a,c-diamide synthase: DBT49_0001520.

[Reaction sequence 2 (genes listed for only part of it)]
1. Cob(II)yrinate a,c diamide => Adenosyl cobyrinate a,c diamide. 2 ATP + 2 Cob(II)yrinate a,c diamide + [Reduced NADPH---hemoprotein reductase] <=> 2 Triphosphate + 2 Adenosyl cobyrinate a,c diamide + [Oxidized NADPH---hemoprotein reductase] (R12184, EC 2.5.1.17). Catalysed by cob(I)alamin adenosyltransferase: DBT49_0001585, DBT49_0008245.
2. Adenosyl cobyrinate a,c diamide => Adenosyl cobyrinate hexaamide. Adenosyl cobyrinate a,c diamide + 4 L-Glutamine + 4 ATP + 4 H2O <=> Adenosyl cobyrinate hexaamide + 4 L-Glutamate + 4 Orthophosphate + 4 ADP (R05225, EC 6.3.5.10). Catalysed by adenosylcobyric acid synthase: DBT49_0001580.
3. Adenosyl cobyrinate hexaamide => Adenosyl cobinamide. ATP + Adenosyl cobyrinate hexaamide + (R)-1-Aminopropan-2-ol <=> ADP + Orthophosphate + Adenosyl cobinamide (R07302, EC 6.3.1.10). Catalysed by adenosylcobinamide-phosphate synthase: cbiB (DBT49_0001500).
4. Adenosyl cobinamide => Adenosyl cobinamide phosphate. Adenosyl cobinamide + ATP <=> Adenosyl cobinamide phosphate + ADP (R05221, EC 2.7.1.156). Catalysed by adenosylcobinamide kinase / adenosylcobinamide-phosphate guanylyltransferase: DBT49_0001480. Alternatively: Adenosyl cobinamide + GTP <=> Adenosyl cobinamide phosphate + GDP (R06558, EC 2.7.1.156). Catalysed by adenosylcobinamide kinase / adenosylcobinamide-phosphate guanylyltransferase: DBT49_0001480.
- Alternative to steps 3-4: Adenosyl cobyrinate hexaamide => Adenosyl cobinamide phosphate. Adenosyl cobyrinate hexaamide + D-1-Aminopropan-2-ol O-phosphate + ATP <=> Adenosyl cobinamide phosphate + ADP + Orthophosphate (R06529, EC 6.3.1.10). Catalysed by adenosylcobinamide-phosphate synthase: cbiB.
5. Adenosyl cobinamide phosphate => Adenosine-GDP-cobinamide. Adenosyl cobinamide phosphate + GTP <=> Adenosine-GDP-cobinamide + Diphosphate (R05222, EC 2.7.7.62). Catalysed by adenosylcobinamide kinase / adenosylcobinamide-phosphate guanylyltransferase: DBT49_0001480.
6. New starting compound: Dimethylbenzimidazole => N1-(5-Phospho-alpha-D-ribosyl)-5,6-dimethylbenzimidazole. Reaction R04148. No gene is listed for this step.
7. N1-(5-Phospho-alpha-D-ribosyl)-5,6-dimethylbenzimidazole => alpha-Ribazole. Reaction R04594. No gene is listed for this step.
8. Adenosine-GDP-cobinamide + alpha-Ribazole => Cobamide coenzyme. Cobamide coenzyme + GMP <=> Adenosine-GDP-cobinamide + alpha-Ribazole (R05223, EC 2.7.8.26). Catalysed by adenosylcobinamide-GDP ribazoletransferase: cobS (DBT49_0001485).

[Reaction sequence 3 (genes listed for only part of it)]
1. Uroporphyrinogen III => Precorrin 2. Reaction R03194 (cobA), as in step 1 of reaction sequence 1.
2. Precorrin 2 => Precorrin 3A. S-Adenosyl-L-methionine + Precorrin 2 <=> S-Adenosyl-L-homocysteine + Precorrin 3A + H+ (R03948, EC 2.1.1.130). Catalysed by precorrin-2/cobalt-factor-2 C20-methyltransferase: cobI.
3. Precorrin 3A => Precorrin 3B. Reaction R05217. No gene is listed for this step.
4. Precorrin 3B => Precorrin 4. S-Adenosyl-L-methionine + Precorrin 3B <=> S-Adenosyl-L-homocysteine + Precorrin 4 (R05180, EC 2.1.1.131). Catalysed by precorrin-3B C17-methyltransferase / cobalt-factor III methyltransferase: cobJ.
5. Precorrin 4 => Precorrin 5. S-Adenosyl-L-methionine + Precorrin 4 <=> S-Adenosyl-L-homocysteine + Precorrin 5 (R05181, EC 2.1.1.133). Catalysed by precorrin-4/cobalt-precorrin-4 C11-methyltransferase: DBT49_0001545.
6. Precorrin 5 => Precorrin 6X. Reaction R05219. No gene is listed for this step.
7. Precorrin 6X => Precorrin 6Y. Precorrin 6Y + NADP+ <=> Precorrin 6X + NADPH + H+ (R05150, EC 1.3.1.54). Catalysed by precorrin-6A/cobalt-precorrin-6A reductase: cobK.
8. Precorrin 6Y => Precorrin 8X. Reaction R05149. No gene is listed for this step.
9. Precorrin 8X <=> Hydrogenobyrinate (R05177, EC 5.4.99.61). Catalysed by precorrin-8X/cobalt-precorrin-8 methylmutase: DBT49_0001525.
10. Hydrogenobyrinate => Hydrogenobyrinate a,c diamide. Hydrogenobyrinate + 2 L-Glutamine + 2 ATP + 2 H2O <=> Hydrogenobyrinate a,c diamide + 2 Orthophosphate + 2 L-Glutamate + 2 ADP (R05224, EC 6.3.5.9). Catalysed by cobyrinic acid a,c-diamide synthase: DBT49_0001520.
11. Hydrogenobyrinate a,c diamide => Cob(II)yrinate a,c diamide. Reaction R05227. No gene is listed for this step.

[Further reactions]
- Porphobilinogen => Hydroxymethylbilane. 4 Porphobilinogen + H2O <=> Hydroxymethylbilane + 4 Ammonia (R00084, EC 2.5.1.61). Catalysed by hydroxymethylbilane synthase: hemC (DBT49_0001595).
- Hydroxymethylbilane => Uroporphyrinogen III. Hydroxymethylbilane <=> Uroporphyrinogen III + H2O (R03165, EC 4.2.1.75). Catalysed by uroporphyrinogen III methyltransferase / synthase: cobA.
- Cob(I)yrinate a,c diamide => Adenosyl cobyrinate a,c diamide. Cob(I)yrinate a,c diamide + ATP <=> Adenosyl cobyrinate a,c diamide + Triphosphate (R05220, EC 2.5.1.17). Catalysed by cob(I)alamin adenosyltransferase: DBT49_0001585, DBT49_0008245.
- Bilirubin beta-diglucuronide => D-Urobilinogen. Bilirubin beta-diglucuronide + 2 H2O + 3 Reduced acceptor <=> D-Urobilinogen + 2 D-Glucuronate + 3 Acceptor (R04979, EC 3.2.1.31). Catalysed by beta-glucuronidase: uidA (DBT49_0001350).
- Cob(I)alamin => Cobamide coenzyme. ATP + Cob(I)alamin <=> Triphosphate + Cobamide coenzyme (R01492, EC 2.5.1.17). Catalysed by cob(I)alamin adenosyltransferase: DBT49_0001585, DBT49_0008245.
- Cobinamide => Adenosyl cobinamide. ATP + Cobinamide <=> Triphosphate + Adenosyl cobinamide (R07268, EC 2.5.1.17). Catalysed by cob(I)alamin adenosyltransferase: DBT49_0001585, DBT49_0008245.

[Compounds on the reference map, across all species]
L-Glutamate; Heme; Glycine; L-Threonine; Cobamide coenzyme; 5-Aminolevulinate; Bilirubin; Biliverdin; Cytochrome c; Cob(II)alamin; Siroheme; Cob(I)alamin; Porphobilinogen; Aquacob(III)alamin; Hydroxymethylbilane; Uroporphyrinogen III; Protoporphyrinogen IX; Hemoglobin; Chlorophyllide; Protoporphyrin; Precorrin 2; Uroporphyrin III; 4,5-Dioxopentanoate; Cyanocobalamin; Protochlorophyllide; L-Glutamyl-tRNA(Glu); Transferrin[Fe(II)]2; Dimethylbenzimidazole; Transferrin[Fe(III)]2; (R)-1-Aminopropan-2-ol; Coproporphyrinogen III; Aminoimidazole ribotide; Magnesium protoporphyrin; (S)-4-Amino-5-oxopentanoate; D-1-Aminopropan-2-ol O-phosphate; Magnesium protoporphyrin monomethyl ester; N1-(5-Phospho-alpha-D-ribosyl)-5,6-dimethylbenzimidazole; Chlorophyll a; Chlorophyll b; Uroporphyrinogen I; Uroporphyrin I; Coproporphyrinogen I; Coproporphyrin I; Coproporphyrin III; Precorrin 3A; Cobyrinate; Cobinamide; alpha-Ribazole; Coenzyme F430; Sirohydrochlorin; Apoferritin; Apotransferrin; Oxyhemoglobin; Myoglobin; Cytochrome a; Catalase; Peroxidase; (3Z)-Phycocyanobilin; Bilirubin beta-diglucuronide; L-Urobilinogen; I-Urobilinogen; D-Urobilinogen; L-Urobilin; Urobilin; D-Urobilin; Pheophytin a; Bacteriopheophytin; (3Z)-Phycoerythrobilin; (3Z)-Phytochromobilin; Precorrin 6Y; Precorrin 6X; Hydrogenobyrinate; Precorrin 3B; Precorrin 4; Precorrin 8X; Precorrin 5; Hydrogenobyrinate a,c diamide; Cob(II)yrinate a,c diamide; Cob(I)yrinate a,c diamide; Adenosyl cobyrinate a,c diamide; Adenosyl cobyrinate hexaamide; Adenosyl cobinamide; Adenosyl cobinamide phosphate; Adenosine-GDP-cobinamide; Bacteriochlorophyll a; Bacteriochlorophyll b; Cobalt-sirohydrochlorin; Cobalt-precorrin 4; Cobalt-precorrin 6; Cobalt-dihydro-precorrin 6; Cobalt-precorrin 8; 15,16-Dihydrobiliverdin; 13(1)-Hydroxy-magnesium-protoporphyrin IX 13-monomethyl ester; 13(1)-Oxo-magnesium-protoporphyrin IX 13-monomethyl ester; Divinylprotochlorophyllide; Divinyl chlorophyllide a; Divinylchlorophyll a; Zn-Bacteriochlorophyll a; L-Threonine O-3-phosphate; Fe2+; Fe3+; Heme A; Heme O; Cobalt-precorrin 5A; Cobalt-precorrin 5B; Cobalt-precorrin 7; 7(1)-Hydroxychlorophyllide a; Chlorophyllide b; Cobalt-factor III; Pheophorbide a; Red chlorophyll catabolite; Pyropheophorbide a; Primary fluorescent chlorophyll catabolite; 7(1)-Hydroxychlorophyll a; 3-Vinylbacteriochlorophyllide a; 3-Hydroxyethylbacteriochlorophyllide a; 3-Hydroxyethylchlorophyllide a; Bacteriochlorophyllide a; Bacteriochlorophyllide b; 8-Ethyl-12-methyl-3-vinylbacteriochlorophyllide d; Bacteriochlorophyllide d; Bacteriochlorophyllide c; Bacteriochlorophyll d; Bacteriochlorophyll c; Ferritin; 5-Oxo-delta-bilirubin; Geranylgeranyl bacteriochlorophyllide a; Fe-coproporphyrin III; 8,12-Diethyl-3-vinylbacteriochlorophyllide d; 12-Ethyl-8-propyl-3-vinylbacteriochlorophyllide d; 12-Ethyl-8-isobutyl-3-vinylbacteriochlorophyllide d; 8-Ethyl-12-methylbacteriochlorophyllide d; 8,12-Diethylbacteriochlorophyllide d; 12-Ethyl-8-propylbacteriochlorophyllide d; 12-Ethyl-8-isobutylbacteriochlorophyllide d; Geranylgeranyl bacteriochlorophyllide b; Nickel-sirohydrochlorin; Nickel-sirohydrochlorin a,c-diamide; 15,17(3)-Seco-F430-17(3)-acid; Bacteriochlorophyllide e; Biliverdin-IX-delta; Biliverdin-IX-beta; 5-Hydroxybenzimidazole; 12,18-Didecarboxysiroheme; Dihydro-heme d1; Heme d1; 5-Methoxybenzimidazole; 5-Methoxy-6-methylbenzimidazole

The pathway described above: Porphyrin metabolism - Aerococcus mictus
KEGG pathway amit00860
Class: Metabolism > Metabolism of cofactors and vitamins

Porphyrins are a group of chemical compounds with the backbone ring structure consisting of four linked pyrrole units. Metal complexes of porphyrins, as well as those of corrinoids with the one-carbon shorter ring structure, play important biological roles. They include iron-containing heme, magnesium-containing chlorophyll, nickel-containing coenzyme F430 and cobalt-containing cobamide (such as vitamin B12 coenzyme) as shown in this map.

[Modules complete in this genome]
- Cobalamin biosynthesis, anaerobic, uroporphyrinogen III => sirohydrochlorin => cobyrinate a,c-diamide (M00924)

[Related pathways]
- Purine metabolism; Alanine, aspartate and glutamate metabolism; Glycine, serine and threonine metabolism; Riboflavin metabolism
